# Phenylalanine, tyrosine and tryptophan biosynthesis - Aquimarina sp. BL5
KEGG pathway aqb00400
Organism: Aquimarina sp. BL5 (Prokaryotes > Bacteria > Bacteroidota > Aquimarina)
Genes are placed on KEGG's reference pathway by orthology. The organism may not use every step.
Class: Metabolism > Amino acid metabolism

## Tryptophan biosynthesis, chorismate => tryptophan (module M00023, complete in this genome)
(1) Chorismate => Anthranilate. Chorismate + Ammonia <=> Anthranilate + Pyruvate + H2O (R00985, EC 4.1.3.27). Catalysed by anthranilate synthase component I: D1818_21100; anthranilate synthase component II: D1818_21095. Alternatively: Chorismate + L-Glutamine <=> Anthranilate + Pyruvate + L-Glutamate (R00986, EC 4.1.3.27). Catalysed by anthranilate synthase component I: D1818_21100; anthranilate synthase component II: D1818_21095.
(2) Anthranilate <=> N-(5-Phospho-D-ribosyl)anthranilate. N-(5-Phospho-D-ribosyl)anthranilate + Diphosphate <=> Anthranilate + 5-Phospho-alpha-D-ribose 1-diphosphate (R01073, EC 2.4.2.18). Catalysed by anthranilate phosphoribosyltransferase: trpD (D1818_21090).
(3) N-(5-Phospho-D-ribosyl)anthranilate <=> 1-(2-Carboxyphenylamino)-1-deoxy-D-ribulose 5-phosphate (R03509, EC 5.3.1.24). Catalysed by phosphoribosylanthranilate isomerase: D1818_21075.
(4) 1-(2-Carboxyphenylamino)-1-deoxy-D-ribulose 5-phosphate <=> Indoleglycerol phosphate. 1-(2-Carboxyphenylamino)-1-deoxy-D-ribulose 5-phosphate <=> Indoleglycerol phosphate + CO2 + H2O (R03508, EC 4.1.1.48). Catalysed by indole-3-glycerol phosphate synthase: trpC (D1818_21085).
(5) Indoleglycerol phosphate <=> L-Tryptophan. L-Serine + Indoleglycerol phosphate <=> L-Tryptophan + D-Glyceraldehyde 3-phosphate + H2O (R02722, EC 4.2.1.20). Catalysed by tryptophan synthase alpha chain: D1818_21065; tryptophan synthase beta chain: trpB (D1818_21070).

## Shikimate pathway, phosphoenolpyruvate + erythrose-4P => chorismate (module M00022, partly present)
(1) Phosphoenolpyruvate + D-Erythrose 4-phosphate => 2-Dehydro-3-deoxy-D-arabino-heptonate 7-phosphate. Reaction R01826. No gene is listed for this step.
(2) 2-Dehydro-3-deoxy-D-arabino-heptonate 7-phosphate => 3-Dehydroquinate. 2-Dehydro-3-deoxy-D-arabino-heptonate 7-phosphate <=> 3-Dehydroquinate + Orthophosphate (R03083, EC 4.2.3.4). Catalysed by 3-dehydroquinate synthase: aroB (D1818_03210).
(3) 3-Dehydroquinate <=> 3-Dehydroshikimate. 3-Dehydroquinate <=> 3-Dehydroshikimate + H2O (R03084, EC 4.2.1.10). Catalysed by 3-dehydroquinate dehydratase II: aroQ (D1818_01415).
(4) 3-Dehydroshikimate <=> Shikimate. Reaction R02413. No gene is listed for this step.
(5) Shikimate => Shikimate 3-phosphate. ATP + Shikimate <=> ADP + Shikimate 3-phosphate (R02412, EC 2.7.1.71). Catalysed by shikimate kinase: D1818_22490.
(6) Shikimate 3-phosphate <=> 5-O-(1-Carboxyvinyl)-3-phosphoshikimate. Phosphoenolpyruvate + Shikimate 3-phosphate <=> Orthophosphate + 5-O-(1-Carboxyvinyl)-3-phosphoshikimate (R03460, EC 2.5.1.19). Catalysed by 3-phosphoshikimate 1-carboxyvinyltransferase: D1818_10290.
(7) 5-O-(1-Carboxyvinyl)-3-phosphoshikimate => Chorismate. 5-O-(1-Carboxyvinyl)-3-phosphoshikimate <=> Chorismate + Orthophosphate (R01714, EC 4.2.3.5). Catalysed by chorismate synthase: D1818_00955.

## Phenylalanine biosynthesis, chorismate => phenylpyruvate => phenylalanine (module M00024, partly present)
(1) Chorismate <=> Prephenate (R01715, EC 5.4.99.5). Catalysed by chorismate mutase: D1818_10325.
(2) Prephenate => Phenylpyruvate. Prephenate <=> Phenylpyruvate + H2O + CO2 (R01373, EC 4.2.1.51). Catalysed by prephenate dehydratase: D1818_10340.
(3) Phenylpyruvate <=> L-Phenylalanine. L-Phenylalanine + 2-Oxoglutarate <=> Phenylpyruvate + L-Glutamate (R00694, EC 2.6.1.1, 2.6.1.9). Catalysed by aspartate aminotransferase: D1818_09385, D1818_20710; histidinol-phosphate aminotransferase: hisC (D1818_00575), D1818_00950.

## Tyrosine biosynthesis, chorismate => HPP => tyrosine (module M00025, partly present)
(1) Chorismate <=> Prephenate. Reaction R01715 (D1818_10325), as in step 1 of module M00024.
(2) Prephenate <=> 3-(4-Hydroxyphenyl)pyruvate. Prephenate + NAD+ <=> 3-(4-Hydroxyphenyl)pyruvate + CO2 + NADH + H+ (R01728, EC 1.3.1.12). Catalysed by prephenate dehydrogenase: D1818_10330.
(3) 3-(4-Hydroxyphenyl)pyruvate <=> L-Tyrosine. L-Tyrosine + 2-Oxoglutarate <=> 3-(4-Hydroxyphenyl)pyruvate + L-Glutamate (R00734, EC 2.6.1.1, 2.6.1.9). Catalysed by aspartate aminotransferase: D1818_09385, D1818_20710; histidinol-phosphate aminotransferase: hisC, D1818_00950.

## Further reactions
  L-Arogenate => L-Phenylalanine. L-Arogenate <=> L-Phenylalanine + H2O + CO2 (R00691, EC 4.2.1.51). Catalysed by prephenate dehydratase: D1818_10340.
  Indoleglycerol phosphate <=> Indole. Indoleglycerol phosphate <=> Indole + D-Glyceraldehyde 3-phosphate (R02340, EC 4.2.1.20). Catalysed by tryptophan synthase alpha chain: D1818_21065; tryptophan synthase beta chain: trpB.
  Indole => L-Tryptophan. L-Serine + Indole <=> L-Tryptophan + H2O (R00674, EC 4.2.1.20). Catalysed by tryptophan synthase alpha chain: D1818_21065; tryptophan synthase beta chain: trpB.
  L-Phenylalanine => L-Tyrosine. Tetrahydrobiopterin + L-Phenylalanine + Oxygen <=> Dihydrobiopterin + L-Tyrosine + H2O (R01795, EC 1.14.16.1). Catalysed by phenylalanine-4-hydroxylase: D1818_18120.

## Modules complete in this genome
  Tryptophan biosynthesis, chorismate => tryptophan (M00023)
